Styrene degradation - Peptoniphilus genitalis
KEGG pathway pgk00643
Organism: Peptoniphilus genitalis (Prokaryotes > Bacteria > other Bacillota > Peptoniphilus)
Projected from a reference pathway through KEGG orthologs, so not all of it need apply to this organism.
Only part of this genome's gene assignments is listed here.
Class: Metabolism > Xenobiotics biodegradation and metabolism

[Reactions]
Acrylic acid => Propenoyl-CoA. Acetyl-CoA + Acrylic acid <=> Acetate + Propenoyl-CoA (R05509, EC 2.8.3.12). Catalysed by glutaconate CoA-transferase, subunit B: M9426_03820.
